Organism: Rhizobium grahamii. Proteins placed by automatic annotation (unreviewed entries).

Member: glucose-6-phosphate isomerase (EC 5.3.1.9). Genes: pgi (FZ934_18795, A0A5Q0C9Z0)
  alpha-D-glucose 6-phosphate = beta-D-fructose 6-phosphate [RHEA:11816]
Member: triose-phosphate isomerase (EC 5.3.1.1). Genes: tpiA (FZ934_06525, A0A5Q0C825), FZ934_27755 (A0A5Q0CHI9)
  D-glyceraldehyde 3-phosphate = dihydroxyacetone phosphate [RHEA:18585]
Member: phosphoenolpyruvate carboxykinase (ATP) (EC 4.1.1.49). Genes: pckA (FZ934_16555, A0A5Q0CD63)
  oxaloacetate + ATP = phosphoenolpyruvate + ADP + CO2 [RHEA:18617]
Member: pyruvate carboxylase (EC 6.4.1.1). Genes: pyc (FZ934_15920, A0A5Q0CCV7), pyc (FZ934_24985, A0A5Q0CG67)
  hydrogencarbonate + pyruvate + ATP = oxaloacetate + ADP + phosphate + H(+) [RHEA:20844]

Pathway: gluconeogenesis (carbohydrate biosynthesis) in Rhizobium grahamii.
